MapMan bin: Carbohydrate metabolism > sucrose metabolism > triose-phosphate translocation > triose phosphate:phosphate translocator
Species: Oryza sativa ssp. japonica
Database: MapMan bin assignment (PLAZA 5.0)
Identifier: 3.1.1.1
Parent bin: Carbohydrate metabolism > sucrose metabolism > triose-phosphate translocation

Genes assigned to this bin (1):
- LOC4326365 (triose phosphate/phosphate translocator TPT, chloroplastic-like)
